LPS lipid A biosynthesis in Methyloceanibacter caenitepidi

Class: Bacterial outer membrane biogenesis. Proteins placed by automatic annotation (unreviewed entries).

Member: glucosamine-1-phosphate N-acetyltransferase (EC 2.3.1.157); UDP-N-acetylglucosamine diphosphorylase (EC 2.7.7.23). Genes: glmU (GL4_1906, A0A0A8K4C6)
  alpha-D-glucosamine 1-phosphate + acetyl-CoA = N-acetyl-alpha-D-glucosamine 1-phosphate + CoA + H(+) [RHEA:13725]
  N-acetyl-alpha-D-glucosamine 1-phosphate + UTP + H(+) = UDP-N-acetyl-alpha-D-glucosamine + diphosphate [RHEA:13509]
Member: UDP-3-O-(3-hydroxymyristoyl)glucosamine N-acyltransferase (EC 2.3.1.191). Genes: lpxD (GL4_2099, A0A0A8K4R3), lpxD (GL4_3036, A0A0A8K6A3)
  a UDP-3-O-[(3R)-3-hydroxyacyl]-alpha-D-glucosamine + a (3R)-hydroxyacyl-[ACP] = a UDP-2-N,3-O-bis[(3R)-3-hydroxyacyl]-alpha-D-glucosamine + holo-[ACP] + H(+) [RHEA:53836]
Member: lipid-A-disaccharide synthase (EC 2.4.1.182). Genes: lpxB (GL4_2773, A0A0A8K6Q3)
  a lipid X + a UDP-2-N,3-O-bis[(3R)-3-hydroxyacyl]-alpha-D-glucosamine = a lipid A disaccharide + UDP + H(+) [RHEA:67828]
